EMBL GEMs Mycobacterium sinense E1572: Oxidative Phosphorylation
Organism: Mycobacterium sinense E1572
23 reactions and 53 genes.
The model file names no subsystems; reactions are grouped by the subsystem or pathway that their identifiers have in BiGG, VMH, KEGG or MetaCyc, so a group may be only a fragment of its pathway.

1. Cytochrome oxidase bd (ubiquinol-8: 2 protons)
   2 H+ [cytosol] + 0.5 O2 [cytosol] + Ubiquinol-8 [cytosol] → H2O [cytosol] + Ubiquinone-8 [cytosol] + 2 H+ [extracellular space]
   Genes: WP_064920486.1 and WP_064920487.1 and WP_064920488.1 and WP_064920489.1

2. Glucose dehydrogenase (ubiquinone-8 as acceptor) (periplasm)
   Ubiquinone-8 [cytosol] + D-Glucose [periplasm] + H2O [periplasm] → Ubiquinol-8 [cytosol] + D-Gluconate [periplasm] + H+ [periplasm]
   Genes: WP_064923865.1

3. L-Lactate dehydrogenase (ubiquinone), EC 1.1.2.3
   L-Lactate + Ubiquinone-8 → Pyruvate + Ubiquinol-8  (cytosol)
   Genes: WP_064920568.1 or WP_064921810.1 or WP_064924013.1

4. Pyruvate oxidase
   H2O + Pyruvate + Ubiquinone-8 → Acetate + CO2 + Ubiquinol-8  (cytosol)
   Genes: WP_064921789.1 or WP_064922266.1

5. NADH2r
   H+ + Nicotinamide adenine dinucleotide - reduced + Ubiquinone → Nicotinamide adenine dinucleotide + Ubiquinol  (cytosol)
   Genes: WP_064922223.1 and WP_064922224.1 and WP_064922225.1 and WP_064922226.1 and WP_064922227.1 and WP_064922228.1 and WP_064922229.1 and WP_064922231.1 and WP_064922232.1 and WP_064922233.1 and WP_064922234.1 and WP_064922235.1 and WP_064922287.1 and WP_064924001.1

6. NADH dehydrogenase (ubiquinone-8 )
   H+ + Nicotinamide adenine dinucleotide - reduced + Ubiquinone-8 → Nicotinamide adenine dinucleotide + Ubiquinol-8  (cytosol)
   Genes: WP_064920553.1 or (WP_064922223.1 and WP_064922224.1 and WP_064922225.1 and WP_064922226.1 and WP_064922227.1 and WP_064922228.1 and WP_064922229.1 and WP_064922231.1 and WP_064922232.1 and WP_064922233.1 and WP_064922234.1 and WP_064922235.1 and WP_064922287.1 and WP_064924001.1)

7. NADH dehydrogenase (demethylmenaquinone-8 & 0 protons)
   2-Demethylmenaquinone 8 + H+ + Nicotinamide adenine dinucleotide - reduced → 2-Demethylmenaquinol 8 + Nicotinamide adenine dinucleotide  (cytosol)
   Genes: WP_064920553.1 or (WP_064922223.1 and WP_064922224.1 and WP_064922225.1 and WP_064922226.1 and WP_064922227.1 and WP_064922228.1 and WP_064922229.1 and WP_064922231.1 and WP_064922232.1 and WP_064922233.1 and WP_064922234.1 and WP_064922235.1 and WP_064922287.1 and WP_064924001.1)

8. NADPH Quinone Reductase (Ubiquinone-8)
   H+ + Nicotinamide adenine dinucleotide phosphate - reduced + Ubiquinone-8 → Nicotinamide adenine dinucleotide phosphate + Ubiquinol-8  (cytosol)
   Genes: WP_064920939.1

9. NAD transhydrogenase, EC 1.6.1.3
   Nicotinamide adenine dinucleotide + Nicotinamide adenine dinucleotide phosphate - reduced → Nicotinamide adenine dinucleotide - reduced + Nicotinamide adenine dinucleotide phosphate  (cytosol)
   Genes: WP_064924067.1 and WP_064924068.1

10. Nitrate reductase (Ubiquinol-8)
   2 H+ [cytosol] + Nitrate [cytosol] + Ubiquinol-8 [cytosol] → H2O [cytosol] + Nitrite [cytosol] + Ubiquinone-8 [cytosol] + 2 H+ [extracellular space]
   Genes: WP_064922436.1 and WP_064922437.1 and WP_064922450.1 and WP_082952668.1

11. Nitrite Reductase (NADH), EC 1.7.1.4
   5 H+ + 3 Nicotinamide adenine dinucleotide - reduced + Nitrite → 2 H2O + 3 Nicotinamide adenine dinucleotide + Ammonium  (cytosol)
   Genes: WP_064920453.1 and WP_064922329.1 and WP_082952484.1

12. QRr
   H+ + Nicotinamide adenine dinucleotide phosphate - reduced + Ubiquinone → Nicotinamide adenine dinucleotide phosphate + Ubiquinol  (cytosol)
   Genes: WP_064919907.1

13. NAD(P) transhydrogenase, EC 1.6.1.1
   Nicotinamide adenine dinucleotide - reduced [cytosol] + Nicotinamide adenine dinucleotide phosphate [cytosol] + 2 H+ [extracellular space] → 2 H+ [cytosol] + Nicotinamide adenine dinucleotide [cytosol] + Nicotinamide adenine dinucleotide phosphate - reduced [cytosol]
   Genes: WP_064924067.1 and WP_064924068.1

14. NAD(P) transhydrogenase (periplasm), EC 1.6.1.1
   Nicotinamide adenine dinucleotide - reduced [cytosol] + Nicotinamide adenine dinucleotide phosphate [cytosol] + 2 H+ [periplasm] → 2 H+ [cytosol] + Nicotinamide adenine dinucleotide [cytosol] + Nicotinamide adenine dinucleotide phosphate - reduced [cytosol]
   Genes: WP_064924067.1 and WP_064924068.1

15. Thioredoxin reductase (NADPH), EC 1.8.1.9
   H+ + Nicotinamide adenine dinucleotide phosphate - reduced + Oxidized thioredoxin → Nicotinamide adenine dinucleotide phosphate + Reduced thioredoxin  (cytosol)
   Genes: WP_064919867.1 or WP_064920760.1 or WP_064920885.1 or WP_064920919.1 or WP_064921169.1 or WP_064921451.1 or (WP_064920885.1 and WP_064920919.1) or (WP_064920885.1 and WP_064921168.1)

16. Crotonobetainyl-CoA: carnitine CoA transferase, EC 2.8.3.21
   L-Carnitine + Crotonobetainyl-CoA ⇌ L-Carnitinyl-CoA + Crotonobetaine  (cytosol)
   Genes: WP_082952791.1

17. Carnityl-CoA dehydratse, EC 4.2.1.149
   L-Carnitinyl-CoA ⇌ Crotonobetainyl-CoA + H2O  (cytosol)
   Genes: WP_064923536.1

18. CYO1a
   2 H+ [cytosol] + 2 Ferricytochrome c [cytosol] + Ubiquinol [cytosol] → 2 H+ [extracellular space] + 2 Ferrocytochrome c C42H53FeN8O6S2 [cytosol] + Ubiquinone [cytosol]
   Genes: WP_064924174.1 and WP_064924175.1 and WP_082952785.1

19. CYO1b
   0.5 O2 + 2 Ferrocytochrome c C42H53FeN8O6S2 → H2O + 2 Ferricytochrome c  (cytosol)
   Genes: WP_064920731.1 and WP_064921478.1 and WP_064923933.1 and WP_064924172.1

20. L-Lactate dehydrogenase (menaquinone), EC 1.1.2.3
   L-Lactate + Menaquinone 8 → Menaquinol 8 + Pyruvate  (cytosol)
   Genes: WP_064920568.1 or WP_064921810.1 or WP_064924013.1

21. Nitrate reductase (Menaquinol-8)
   2 H+ [cytosol] + Menaquinol 8 [cytosol] + Nitrate [cytosol] → H2O [cytosol] + Menaquinone 8 [cytosol] + Nitrite [cytosol] + 2 H+ [extracellular space]
   Genes: WP_064922436.1 and WP_064922437.1 and WP_064922450.1 and WP_082952668.1

22. NADH dehydrogenase (menaquinone-8 & 0 protons)
   H+ + Menaquinone 8 + Nicotinamide adenine dinucleotide - reduced → Menaquinol 8 + Nicotinamide adenine dinucleotide  (cytosol)
   Genes: WP_064920222.1 or WP_064920553.1 or (WP_064922223.1 and WP_064922224.1 and WP_064922225.1 and WP_064922226.1 and WP_064922227.1 and WP_064922228.1 and WP_064922229.1 and WP_064922231.1 and WP_064922232.1 and WP_064922233.1 and WP_064922234.1 and WP_064922235.1 and WP_064922287.1 and WP_064924001.1)

23. NADPH Quinone Reductase (Menaquinone-8)
   H+ + Menaquinone 8 + Nicotinamide adenine dinucleotide phosphate - reduced → Menaquinol 8 + Nicotinamide adenine dinucleotide phosphate  (cytosol)
   Genes: WP_064920222.1